Organism: Levilactobacillus senmaizukei DSM 21775 = NBRC 103853. Proteins placed by automatic annotation (unreviewed entries).

Sub-pathway: 4-methyl-5-(2-phosphoethyl)-thiazole from 5-(2-hydroxyethyl)-4-methylthiazole
Step 1 of 1: hydroxyethylthiazole kinase (EC 2.7.1.50). Genes: thiM (FD13_GL001275, A0A0R2DFV7)
  5-(2-hydroxyethyl)-4-methylthiazole + ATP = 4-methyl-5-(2-phosphooxyethyl)-thiazole + ADP + H(+) [RHEA:24212]

Sub-pathway: thiamine phosphate from 4-amino-2-methyl-5-diphosphomethylpyrimidine and 4-methyl-5-(2-phosphoethyl)-thiazole
Step 1 of 1: thiamine phosphate synthase (EC 2.5.1.3). Genes: thiE (FD13_GL001273, A0A0R2DS91)
  4-methyl-5-(2-phosphooxyethyl)-thiazole + 4-amino-2-methyl-5-(diphosphooxymethyl)pyrimidine + H(+) = thiamine phosphate + diphosphate [RHEA:22328]
  2-[(2R,5Z)-2-carboxy-4-methylthiazol-5(2H)-ylidene]ethyl phosphate + 4-amino-2-methyl-5-(diphosphooxymethyl)pyrimidine + 2 H(+) = thiamine phosphate + CO2 + diphosphate [RHEA:47844]
  2-(2-carboxy-4-methylthiazol-5-yl)ethyl phosphate + 4-amino-2-methyl-5-(diphosphooxymethyl)pyrimidine + 2 H(+) = thiamine phosphate + CO2 + diphosphate [RHEA:47848]

Not placed at a step:
Member: tRNA uracil 4-sulfurtransferase (EC 2.8.1.4). Genes: thiI (FD13_GL000508, A0A0R2DDD7)
  [ThiI sulfur-carrier protein]-S-sulfanyl-L-cysteine + a uridine in tRNA + 2 reduced [2Fe-2S]-[ferredoxin] + ATP + H(+) = [ThiI sulfur-carrier protein]-L-cysteine + a 4-thiouridine in tRNA + 2 oxidized [2Fe-2S]-[ferredoxin] + AMP + diphosphate [RHEA:24176]
  [ThiS sulfur-carrier protein]-C-terminal Gly-Gly-AMP + S-sulfanyl-L-cysteinyl-[cysteine desulfurase] + AH2 = [ThiS sulfur-carrier protein]-C-terminal-Gly-aminoethanethioate + L-cysteinyl-[cysteine desulfurase] + A + AMP + 2 H(+) [RHEA:43340]
Member: aminopyrimidine aminohydrolase (EC 3.5.99.2). Genes: FD13_GL000188 (A0A0R2DH39)
  4-amino-5-aminomethyl-2-methylpyrimidine + H2O = 4-amino-5-hydroxymethyl-2-methylpyrimidine + NH4(+) [RHEA:31799]
  thiamine + H2O = 5-(2-hydroxyethyl)-4-methylthiazole + 4-amino-5-hydroxymethyl-2-methylpyrimidine + H(+) [RHEA:17509]

Pathway: thiamine diphosphate biosynthesis (cofactor biosynthesis) in Levilactobacillus senmaizukei DSM 21775 = NBRC 103853.
